Regulon: Pbr017942.1 targets
Species: Pyrus bretschneideri
Database: PlantRegMap
Method: promoter motif matches that lie in conserved elements or pass the FunTFBS conservation filter

Targets with a functional binding site (FunTFBS) (2):
Pbr014918.1, Pbr032618.1

Targets with a motif in a conserved element (7):
Pbr019663.1, Pbr033508.2, Pbr042670.1, Pbr029884.1, Pbr008163.2, Pbr016568.1, Pbr018584.1
